Phosphonate and phosphinate metabolism in Kosakonia quasisacchari
Subsystem of 2529380.3 (emmamglass/ProbioticsAndWomensHealth), a genome-scale metabolic model of Kosakonia quasisacchari. It holds 5 reactions and 6 genes.
The model file names no subsystems; reactions are grouped by the subsystem or pathway that their identifiers have in BiGG, VMH, KEGG or MetaCyc, so a group may be only a fragment of its pathway.
Identifiers like aaa:Acav_2123 are KEGG genes, often of other species, which seem to stand in for this genome's matching genes.

reaction | equation | compartment | EC | gene rule | PMID
3-phosphonopyruvate carboxy-lyase | 3-Phosphonopyruvate + H+ → Phosphonoacetaldehyde + CO2 | cytosol | 4.1.1.82 | aaa:Acav_2123 | -
(2-Aminoethyl)phosphonate:pyruvate aminotransferase | Ciliatine + Pyruvate ⇌ L-Alanine + Phosphonoacetaldehyde | cytosol | 2.6.1.37 | bmj:BMULJ_00091 | -
N-acetyldemethylphosphinothricin:L-alanine:L-alanine ligase(AMP-forming) | N-Adpt + H2O + 3 ATP + 2 L-Alanine ⇌ N-Acetyldemethylphosphinothricin tripeptide + 3 PPi + 3 AMP + 6 H+ | cytosol | - | ag:CAJ14037 | -
Phosphoenolpyruvate 2,3-phosphonomutase | 3-Phosphonopyruvate → Phosphoenolpyruvate + H+ | cytosol | 5.4.2.9 | magx:XM1_0907 | -
acetyl-CoA:demethylphosphinothricin N-acetyltransferase | Demethylphosphinothricin + Acetyl-CoA ⇌ N-Adpt + CoA + H+ | cytosol | 2.3.1.-, 2.3.1.183 | mmw:Mmwyl1_0493 or ag:CAA35093 | -